Organism: Actinoplanes campanulatus. Proteins placed by automatic annotation (unreviewed entries).

Sub-pathway: (S)-tetrahydrodipicolinate from L-aspartate
Step 1 of 4: aspartate kinase (EC 2.7.2.4). Genes: FHR83_006026 (A0A7W5ALJ9)
  L-aspartate + ATP = 4-phospho-L-aspartate + ADP [RHEA:23776]
Step 2 of 4: aspartate-semialdehyde dehydrogenase (EC 1.2.1.11). Genes: asd (FHR83_006027, A0A7W5ALN0), asd (FHR83_007752, A0A7W5AQF7)
  L-aspartate 4-semialdehyde + phosphate + NADP(+) = 4-phospho-L-aspartate + NADPH + H(+) [RHEA:24284]
Step 3 of 4: 4-hydroxy-tetrahydrodipicolinate synthase (EC 4.3.3.7). Genes: dapA (FHR83_000675, A0A7W5FCA3)
  L-aspartate 4-semialdehyde + pyruvate = (2S,4S)-4-hydroxy-2,3,4,5-tetrahydrodipicolinate + H2O + H(+) [RHEA:34171]
Step 4 of 4: 4-hydroxy-tetrahydrodipicolinate reductase (EC 1.17.1.8). Genes: dapB (FHR83_000679, A0A7W5ABL4)
  (S)-2,3,4,5-tetrahydrodipicolinate + NAD(+) + H2O = (2S,4S)-4-hydroxy-2,3,4,5-tetrahydrodipicolinate + NADH + H(+) [RHEA:35323]
  (S)-2,3,4,5-tetrahydrodipicolinate + NADP(+) + H2O = (2S,4S)-4-hydroxy-2,3,4,5-tetrahydrodipicolinate + NADPH + H(+) [RHEA:35331]

Sub-pathway: LL-2,6-diaminopimelate from (S)-tetrahydrodipicolinate (succinylase route)
Step 1 of 3: 2,3,4,5-tetrahydropyridine-2,6-dicarboxylate N-succinyltransferase (EC 2.3.1.117). Genes: dapD (FHR83_005012, A0A7W5AJB1)
  (S)-2,3,4,5-tetrahydrodipicolinate + succinyl-CoA + H2O = (S)-2-succinylamino-6-oxoheptanedioate + CoA [RHEA:17325]

Sub-pathway: DL-2,6-diaminopimelate from LL-2,6-diaminopimelate
Step 1 of 1: diaminopimelate epimerase (EC 5.1.1.7). Genes: dapF (FHR83_000631, A0A7W5FC78)
  (2S,6S)-2,6-diaminopimelate = meso-2,6-diaminopimelate [RHEA:15393]

Sub-pathway: L-lysine from DL-2,6-diaminopimelate
Step 1 of 1: diaminopimelate decarboxylase (EC 4.1.1.20). Genes: lysA (FHR83_000941, A0A7W5AC09)
  meso-2,6-diaminopimelate + H(+) = L-lysine + CO2 [RHEA:15101]

Pathway: L-lysine biosynthesis via DAP pathway (amino-acid biosynthesis) in Actinoplanes campanulatus.
